One subsystem of 1032071.3 (emmamglass/PATHGENN), a genome-scale metabolic model of Arcobacter thermotolerans D2610: 4 reactions and 4 genes.
The model file names no subsystems; reactions are grouped by the subsystem or pathway that their identifiers have in BiGG, VMH, KEGG or MetaCyc, so a group may be only a fragment of its pathway.
The model names genes by KEGG entries, such as hht:F506_08165. These are probably homologs, not this organism's own genes.

- D-Glutamine + H2O -> NH3 + D-Glutamate in the cytosol. D-Glutamine amidohydrolase (EC 3.5.1.2, 3.5.1.35, 3.5.1.38), encoded by hht:F506_08165.
- UDP-N-acetylmuramoyl-L-alanine + D-Glutamate + ATP -> UDP-N-acetylmuramoyl-L-alanyl-D-glutamate + ADP + Phosphate + H+ in the cytosol. UDP-N-acetylmuramoyl-L-alanine:D-glutamate ligase(ADP-forming) (EC 6.3.2.9), encoded by acre:ACRYA_0428.
- L-Glutamate <-> D-Glutamate in the cytosol. Glutamate Racemase (EC 5.1.1.3), encoded by acre:ACRYA_1682.
- ATP + L-Alanine + UDP-MurNAc -> ADP + Phosphate + H+ + UDP-N-acetylmuramoyl-L-alanine in the cytosol. UDP-N-acetylmuramate:L-alanine ligase (ADP-forming) (EC 6.3.2.8), encoded by acre:ACRYA_0186.

Subsystem: D-Glutamine and D-glutamate metabolism